One subsystem of EMBL GEMs Thiothrix eikelboomii ATCC 49788, a genome-scale metabolic model of Thiothrix eikelboomii ATCC 49788: 24 reactions and 25 genes.
The model file names no subsystems; reactions are grouped by the subsystem or pathway that their identifiers have in BiGG, VMH, KEGG or MetaCyc, so a group may be only a fragment of its pathway.

1. Adenylosuccinate synthase, EC 6.3.4.4
   L-Aspartate + GTP + IMP => N6-(1,2-Dicarboxyethyl)-AMP + GDP + 2 H+ + Phosphate  (cytosol)
   Genes: WP_078923695.1

2. Adenylsuccinate lyase, EC 4.3.2.2
   N6-(1,2-Dicarboxyethyl)-AMP <=> AMP + Fumarate  (cytosol)
   Genes: WP_078924246.1

3. Adenylosuccinate lyase, EC 4.3.2.2
   (S)-2-[5-Amino-1-(5-phospho-D-ribosyl)imidazole-4-carboxamido]succinate <=> 5-Amino-1-(5-Phospho-D-ribosyl)imidazole-4-carboxamide + Fumarate  (cytosol)
   Genes: WP_078924246.1

4. Phosphoribosylaminoimidazolecarboxamide formyltransferase, EC 2.1.2.3
   10-Formyltetrahydrofolate + 5-Amino-1-(5-Phospho-D-ribosyl)imidazole-4-carboxamide <=> 5-Formamido-1-(5-phospho-D-ribosyl)imidazole-4-carboxamide + 5,6,7,8-Tetrahydrofolate  (cytosol)
   Genes: WP_078922253.1

5. IMP cyclohydrolase, EC 3.5.4.10
   H2O + IMP <=> 5-Formamido-1-(5-phospho-D-ribosyl)imidazole-4-carboxamide  (cytosol)
   Genes: WP_078922253.1

6. Phosphoribosylglycinamide formyltransferase, EC 2.1.2.2
   10-Formyltetrahydrofolate + N1-(5-Phospho-D-ribosyl)glycinamide <=> N2-Formyl-N1-(5-phospho-D-ribosyl)glycinamide + H+ + 5,6,7,8-Tetrahydrofolate  (cytosol)
   Genes: WP_078921663.1

7. Phosphoribosylformylglycinamidine synthase, EC 6.3.5.3
   ATP + N2-Formyl-N1-(5-phospho-D-ribosyl)glycinamide + L-Glutamine + H2O => ADP + 2-(Formamido)-N1-(5-phospho-D-ribosyl)acetamidine + L-Glutamate + H+ + Phosphate  (cytosol)
   Genes: WP_078924150.1

8. Phosphoribosylaminoimidazole synthase, EC 6.3.3.1
   ATP + 2-(Formamido)-N1-(5-phospho-D-ribosyl)acetamidine => ADP + 5-amino-1-(5-phospho-D-ribosyl)imidazole + 2 H+ + Phosphate  (cytosol)
   Genes: WP_078921664.1

9. Phosphoribosylaminoimidazole carboxylase, EC 6.3.4.18
   5-amino-1-(5-phospho-D-ribosyl)imidazole + ATP + Bicarbonate => 5-phosphoribosyl-5-carboxyaminoimidazole + ADP + H+ + Phosphate  (cytosol)
   Genes: WP_078923445.1

10. Phosphoribosylaminoimidazole carboxylase (mutase rxn), EC 5.4.99.18
   5-amino-1-(5-phospho-D-ribosyl)imidazole-4-carboxylate <=> 5-phosphoribosyl-5-carboxyaminoimidazole  (cytosol)
   Genes: WP_078923444.1

11. Aspartate carbamoyltransferase, EC 2.1.3.2
   L-Aspartate + Carbamoyl phosphate => N-Carbamoyl-L-aspartate + H+ + Phosphate  (cytosol)
   Genes: WP_078923433.1

12. Dihydroorotase, EC 3.5.2.3
   (S)-Dihydroorotate + H2O <=> N-Carbamoyl-L-aspartate + H+  (cytosol)
   Genes: WP_078923329.1 or WP_078923432.1 or WP_078923815.1

13. CTP synthase (glutamine), EC 6.3.4.2
   ATP + L-Glutamine + H2O + UTP => ADP + CTP + L-Glutamate + 2 H+ + Phosphate  (cytosol)
   Genes: WP_078924074.1

14. Dihydoorotic acid dehydrogenase (quinone8)
   (S)-Dihydroorotate + Ubiquinone-8 => Orotate + Ubiquinol-8  (cytosol)
   Genes: WP_078921819.1

15. Orotate phosphoribosyltransferase, EC 2.4.2.10
   Orotidine 5'-phosphate + Diphosphate <=> Orotate + 5-Phospho-alpha-D-ribose 1-diphosphate  (cytosol)
   Genes: WP_078921915.1 or WP_078922368.1

16. Glutamine phosphoribosyldiphosphate amidotransferase, EC 2.4.2.14
   L-Glutamine + H2O + 5-Phospho-alpha-D-ribose 1-diphosphate => L-Glutamate + Diphosphate + 5-Phospho-beta-D-ribosylamine  (cytosol)
   Genes: WP_078922491.1

17. Phosphoribosylglycinamide synthase, EC 6.3.4.13
   ATP + Glycine + 5-Phospho-beta-D-ribosylamine <=> ADP + N1-(5-Phospho-D-ribosyl)glycinamide + H+ + Phosphate  (cytosol)
   Genes: WP_078922451.1

18. Dihydroorotic acid (menaquinone-8)
   (S)-Dihydroorotate + Menaquinone 8 => Menaquinol 8 + Orotate  (cytosol)
   Genes: WP_078921819.1

19. Dihydoorotic acid dehydrogenase  irreversible, EC 1.3.99.11
   (S)-Dihydroorotate + O2 => Hydrogen peroxide + Orotate  (cytosol)
   Genes: WP_078921819.1

20. IMP dehydrogenase, EC 1.1.1.205
   H2O + IMP + Nicotinamide adenine dinucleotide => H+ + Nicotinamide adenine dinucleotide - reduced + Xanthosine 5'-phosphate  (cytosol)
   Genes: WP_078921058.1 or WP_078921709.1 or WP_078921892.1

21. GMP synthase, EC 6.3.5.2
   ATP + Ammonium + Xanthosine 5'-phosphate => AMP + GMP + 2 H+ + Diphosphate  (cytosol)
   Genes: WP_078923288.1

22. GMP synthase, EC 6.3.5.2
   ATP + L-Glutamine + H2O + Xanthosine 5'-phosphate => AMP + L-Glutamate + GMP + 2 H+ + Diphosphate  (cytosol)
   Genes: WP_078921711.1 or WP_078923288.1

23. Orotidine-5'-phosphate decarboxylase, EC 4.1.1.23
   H+ + Orotidine 5'-phosphate => CO2 + UMP  (cytosol)
   Genes: WP_078921283.1

24. Phosphoribosylaminoimidazolesuccinocarboxamide synthase, EC 6.3.2.6
   5-amino-1-(5-phospho-D-ribosyl)imidazole-4-carboxylate + L-Aspartate + ATP => (S)-2-[5-Amino-1-(5-phospho-D-ribosyl)imidazole-4-carboxamido]succinate + ADP + H+ + Phosphate  (cytosol)
   Genes: WP_078923443.1

Genes: WP_078924246.1, WP_078923695.1, WP_078922253.1, WP_078923445.1, WP_078923444.1, WP_078923433.1, WP_078924074.1, WP_078921819.1, WP_078923329.1, WP_078923432.1, WP_078923815.1, WP_078921663.1, WP_078922491.1, WP_078923288.1, WP_078921711.1, WP_078921058.1, WP_078921709.1, WP_078921892.1, WP_078921283.1, WP_078921915.1, WP_078922368.1, WP_078922451.1, WP_078921664.1, WP_078923443.1, WP_078924150.1

Subsystem: Purine and Pyrimidine Biosynthesis